Aminoacyl-tRNA synthetases in Paracoccus denitrificans PD1222

Genome GCF_000203895.1 (Alphaproteobacteria); 22 of 26 orthologous groups present.

- AlaS, Alanyl-tRNA synthetase (COG0013; EC 6.1.1.7): PDEN_RS02980 (WP_011746943.1, 885 aa)
- ArgS, Arginyl-tRNA synthetase (COG0018; EC 6.1.1.19): PDEN_RS09240 (WP_011748164.1, 581 aa)
- AspS, Aspartyl-tRNA synthetase (COG0173; EC 6.1.1.12): PDEN_RS10845 (WP_011748470.1, 591 aa)
- CysS, Cysteinyl-tRNA synthetase (COG0215; EC 6.1.1.16): PDEN_RS20235 (WP_011750297.1, 462 aa)
- GatA, Asp-tRNAAsn/Glu-tRNAGln amidotransferase A subunit or related amidase (COG0154; EC 6.3.5.7): PDEN_RS02870 (WP_011746921.1, 493 aa), PDEN_RS13295 (WP_011748951.1, 441 aa), PDEN_RS15220 (WP_011749321.1, 475 aa), PDEN_RS25115 (WP_011751272.1, 458 aa), PDEN_RS26265 (WP_011749327.1, 473 aa)
- GatB, Asp-tRNAAsn/Glu-tRNAGln amidotransferase B subunit (COG0064): PDEN_RS09540 (WP_011748220.1, 504 aa)
- GatC, Asp-tRNAAsn/Glu-tRNAGln amidotransferase C subunit (COG0721): PDEN_RS02865 (WP_011746920.1, 95 aa)
- GlyS, Glycyl-tRNA synthetase beta subunit (COG0751; EC 6.1.1.14): PDEN_RS02695 (WP_011746885.1, 685 aa)
- GlyQ, Glycyl-tRNA synthetase alpha subunit (COG0752; EC 6.1.1.14): PDEN_RS02685 (WP_011746883.1, 316 aa)
- HisS, Histidyl-tRNA synthetase (COG0124; EC 6.1.1.21): PDEN_RS09520 (WP_011748216.1, 494 aa)
- IleS, Isoleucyl-tRNA synthetase (COG0060; EC 6.1.1.5): PDEN_RS17910 (WP_041530373.1, 976 aa)
- LeuS, Leucyl-tRNA synthetase (COG0495; EC 6.1.1.4): PDEN_RS13765 (WP_011749040.1, 844 aa)
- LysS, Lysyl-tRNA synthetase (class I) (COG1384; EC 6.1.1.6): PDEN_RS06530 (WP_011747644.1, 530 aa)
- MetG, Methionyl-tRNA synthetase (COG0143; EC 6.1.1.10): PDEN_RS10165 (WP_011748333.1, 572 aa)
- PheS, Phenylalanyl-tRNA synthetase alpha subunit (COG0016; EC 6.1.1.20): PDEN_RS11285 (WP_011748556.1, 360 aa)
- PheT, Phenylalanyl-tRNA synthetase beta subunit (COG0072; EC 6.1.1.20): PDEN_RS11245 (WP_011748548.1, 795 aa)
- ProS, Prolyl-tRNA synthetase (COG0442; EC 6.1.1.15): PDEN_RS06415 (WP_011747622.1, 450 aa)
- SerS, Seryl-tRNA synthetase (COG0172; EC 6.1.1.11): PDEN_RS12075 (WP_011748709.1, 430 aa)
- TrpS, Tryptophanyl-tRNA synthetase (COG0180; EC 6.1.1.2): PDEN_RS19675 (WP_011750186.1, 339 aa)
- TyrS, Tyrosyl-tRNA synthetase (COG0162; EC 6.1.1.1): PDEN_RS09460 (WP_011748204.1, 414 aa)
- ThrS, Threonyl-tRNA synthetase (COG0441; EC 6.1.1.3): PDEN_RS04750 (WP_011747294.1, 648 aa)
- ValS, Valyl-tRNA synthetase (COG0525; EC 6.1.1.9): PDEN_RS11575 (WP_011748615.1, 1030 aa)
Not found in this genome: AsnS (COG0017), GRS1 (COG0423), LysU (COG1190), SepRS (COG2024)
